Organism: Beta vulgaris subsp. vulgaris
Source: MapMan bin assignment (MapMan store resource 534)

Heavy metal (4):
bv4_096800_uhom, bv1_000270_qwdp, bv9_215580_aasm, bv5_110260_fctf

Arsenic (12):
bv1_016480_prnw, bv2_036650_ytuc, bv2_036670_ixed, bv6_130490_iccr, bv6_153720_yppe, bv7_165290_fcau, bv7_165310_cxmo, bv7_165320_ohkf, bv7_175450_zrwk, bv7_179010_qhrr, bv8_187450_fcak, bv9_214260_qngj

MapMan bin: External stimuli response > toxic compounds
Identifier: 26.7
Parent bin: External stimuli response
Child terms with annotated genes: External stimuli response > toxic compounds > heavy metal (4); External stimuli response > toxic compounds > arsenic (12)
